# Cell wall organisation > cutin and suberin > cutin polyester biosynthesis > lysophospholipase (BDG)

Organism: Calamus simplicifolius
Source: MapMan bin assignment (PLAZA 5.0)

Genes assigned to this bin (7):
CALSI_Maker00001690, CALSI_Maker00003499, CALSI_Maker00015113, CALSI_Maker00017002, CALSI_Maker00017017, CALSI_Maker00026230, CALSI_Maker00040956

Identifier: 21.9.5.1
Parent bin: Cell wall organisation > cutin and suberin > cutin polyester biosynthesis
